Exchange in Chaetoceros neogracilis
Subsystem of Chaetoceros_gracilis_photo (zimmermann-kogadeeva-group/Practical_Metabolic_modelling), a genome-scale metabolic model of Chaetoceros neogracilis. It holds 4 reactions.
The model file names no subsystems; reactions are grouped by the subsystem or pathway that their identifiers have in BiGG, VMH, KEGG or MetaCyc, so a group may be only a fragment of its pathway.

Boundary reactions, extracellular space, both ways: Magnesium cation; Acetate; L-Glutamine; Succinate.